Organism: Actinoplanes regularis. Proteins placed by automatic annotation (unreviewed entries).

Other members. Genes: SAMN06264365_10572 (A0A238YPA0)

Pathway: xylan degradation (glycan degradation) in Actinoplanes regularis.
